A KEGG organism pathway
Organism: Bufo bufo (common toad) (Eukaryotes > Animals > Amphibians > Anura)
Derived from the reference map by orthology, which does not show that the pathway is active here.

[Reaction sequence 1]
1) L-Glutamate => 4-Aminobutanoate. L-Glutamate <=> 4-Aminobutanoate + CO2 (R00261, EC 4.1.1.15). Catalysed by glutamate decarboxylase: 121001666, GAD2 (121001797), GAD1 (121008048).
2) 4-Aminobutanoate <=> Succinate semialdehyde. 4-Aminobutanoate + 2-Oxoglutarate <=> Succinate semialdehyde + L-Glutamate (R01648, EC 2.6.1.19). Catalysed by 4-aminobutyrate aminotransferase / (S)-3-amino-2-methylpropionate transaminase: ABAT (121007640).
3) Succinate semialdehyde => Succinate. Succinate semialdehyde + NAD+ + H2O <=> Succinate + NADH + H+ (R00713, EC 1.2.1.24). Catalysed by succinate-semialdehyde dehydrogenase: ALDH5A1 (121001704).

[Further reactions]
- L-Glutamate <=> Ammonia + 2-Oxoglutarate. L-Glutamate + NAD+ + H2O <=> 2-Oxoglutarate + Ammonia + NADH + H+ (R00243, EC 1.4.1.3). Catalysed by glutamate dehydrogenase (NAD(P)+): GLUD1 (121005882).
- L-Glutamate <=> Ammonia + 2-Oxoglutarate. L-Glutamate + NADP+ + H2O <=> 2-Oxoglutarate + Ammonia + NADPH + H+ (R00248, EC 1.4.1.3). Catalysed by glutamate dehydrogenase (NAD(P)+): GLUD1.
- L-Glutamate => L-Glutamine. ATP + L-Glutamate + Ammonia <=> ADP + Orthophosphate + L-Glutamine (R00253, EC 6.3.1.2). Catalysed by glutamine synthetase: GLUL (120978440), 121009384, 121009385.
- L-Glutamine => Ammonia + L-Glutamate. L-Glutamine + H2O <=> L-Glutamate + Ammonia (R00256, EC 3.5.1.2, 6.3.5.5). Catalysed by glutaminase: GLS2 (120996016), 121008604; carbamoyl-phosphate synthase / aspartate carbamoyltransferase / dihydroorotase: CAD (120996996).
- Ammonia => Carbamoyl phosphate. 2 ATP + Ammonia + CO2 + H2O <=> 2 ADP + Orthophosphate + Carbamoyl phosphate (R00149, EC 6.3.4.16). Catalysed by carbamoyl-phosphate synthase (ammonia): CPS1 (121007628).
- L-Glutamine => Carbamoyl phosphate. 2 ATP + L-Glutamine + HCO3- + H2O <=> 2 ADP + Orthophosphate + L-Glutamate + Carbamoyl phosphate (R00575, EC 6.3.5.5). Catalysed by carbamoyl-phosphate synthase / aspartate carbamoyltransferase / dihydroorotase: CAD.
- 2-Oxoglutaramate => 2-Oxoglutarate. 2-Oxoglutaramate + H2O <=> 2-Oxoglutarate + Ammonia (R00269, EC 3.5.1.3). Catalysed by omega-amidase: NIT2 (120994612).
- L-Glutamine => D-Glucosamine 6-phosphate. L-Glutamine + D-Fructose 6-phosphate <=> L-Glutamate + D-Glucosamine 6-phosphate (R00768, EC 2.6.1.16). Catalysed by glutamine---fructose-6-phosphate transaminase (isomerizing): GFPT1 (120986101).
- L-Glutamine => 5-Phosphoribosylamine. 5-Phosphoribosylamine + Diphosphate + L-Glutamate <=> L-Glutamine + 5-Phospho-alpha-D-ribose 1-diphosphate + H2O (R01072, EC 2.4.2.14). Catalysed by amidophosphoribosyltransferase: PPAT (120990190).
- (S)-1-Pyrroline-5-carboxylate <=> L-Glutamate. (S)-1-Pyrroline-5-carboxylate + NAD+ + 2 H2O <=> L-Glutamate + NADH + H+ (R00707, EC 1.2.1.88). Catalysed by 1-pyrroline-5-carboxylate dehydrogenase: ALDH4A1 (120994530).
- (S)-1-Pyrroline-5-carboxylate <=> L-Glutamate. (S)-1-Pyrroline-5-carboxylate + NADP+ + 2 H2O <=> L-Glutamate + NADPH + H+ (R00708, EC 1.2.1.88). Catalysed by 1-pyrroline-5-carboxylate dehydrogenase: ALDH4A1.
- Citrate => beta-Citryl-L-glutamate. ATP + Citrate + L-Glutamate <=> ADP + Orthophosphate + beta-Citryl-L-glutamate (R10677, EC 6.3.1.17). Catalysed by beta-citrylglutamate/N-acetylaspartylglutamate synthase: RIMKLB (121005412).
- L-Alanine <=> Pyruvate. L-Alanine + 2-Oxoglutarate <=> Pyruvate + L-Glutamate (R00258, EC 2.6.1.2). Catalysed by alanine transaminase: GPT2 (120980393), GPT (121001936), 121001937.
- L-Alanine => Pyruvate. L-Alanine + Glyoxylate <=> Pyruvate + Glycine (R00369, EC 2.6.1.44). Catalysed by alanine-glyoxylate transaminase / (R)-3-amino-2-methylpropionate-pyruvate transaminase: AGXT2 (120992187); alanine-glyoxylate transaminase / serine-glyoxylate transaminase / serine-pyruvate transaminase: AGXT (120997693).
- 2-Oxosuccinamate => Oxaloacetate. 2-Oxosuccinamate + H2O <=> Oxaloacetate + Ammonia (R00348, EC 3.5.1.3). Catalysed by omega-amidase: NIT2.
- L-Aspartate <=> Oxaloacetate. L-Aspartate + 2-Oxoglutarate <=> Oxaloacetate + L-Glutamate (R00355, EC 2.6.1.1). Catalysed by aspartate aminotransferase, cytoplasmic: 120986342, GOT1 (121003055); aspartate aminotransferase, mitochondrial: GOT2 (120980742).
- L-Aspartate => Oxaloacetate. L-Aspartate + H2O + Oxygen <=> Oxaloacetate + Ammonia + Hydrogen peroxide (R00357, EC 1.4.3.2). Catalysed by L-amino-acid oxidase: 120997974, 120997986.
- D-Aspartate => Oxaloacetate. D-Aspartate + H2O + Oxygen <=> Oxaloacetate + Ammonia + Hydrogen peroxide (R00359, EC 1.4.3.1). Catalysed by D-aspartate oxidase: DDO (120998260).
- L-Asparagine => L-Aspartate. L-Asparagine + H2O <=> L-Aspartate + Ammonia (R00485, EC 3.5.1.1). Catalysed by L-asparaginase / beta-aspartyl-peptidase: 120998102, ASRGL1 (120998119).
- L-Aspartate => N-Acetyl-L-aspartate. Acetyl-CoA + L-Aspartate <=> CoA + N-Acetyl-L-aspartate (R00487, EC 2.3.1.17). Catalysed by aspartate N-acetyltransferase: ASPNAT (120990408).
- N-Acetyl-L-aspartate => L-Aspartate. N-Acetyl-L-aspartate + H2O <=> Acetate + L-Aspartate (R00488, EC 3.5.1.15). Catalysed by aspartoacylase: ASPA (120994633).
- L-Aspartate <=> L-Asparagine. ATP + L-Aspartate + L-Glutamine + H2O <=> AMP + Diphosphate + L-Asparagine + L-Glutamate (R00578, EC 6.3.5.4). Catalysed by asparagine synthase (glutamine-hydrolysing): ASNS (121000650).
- L-Aspartate => N6-(1,2-Dicarboxyethyl)-AMP. GTP + IMP + L-Aspartate <=> GDP + Orthophosphate + N6-(1,2-Dicarboxyethyl)-AMP (R01135, EC 6.3.4.4). Catalysed by adenylosuccinate synthase: ADSS1 (120982545), ADSS2 (120998670).
- N6-(1,2-Dicarboxyethyl)-AMP => Fumarate. N6-(1,2-Dicarboxyethyl)-AMP <=> Fumarate + AMP (R01083, EC 4.3.2.2). Catalysed by adenylosuccinate lyase: ADSL (120979171).
- L-Aspartate => N-Carbamoyl-L-aspartate. Carbamoyl phosphate + L-Aspartate <=> Orthophosphate + N-Carbamoyl-L-aspartate (R01397, EC 2.1.3.2). Catalysed by carbamoyl-phosphate synthase / aspartate carbamoyltransferase / dihydroorotase: CAD.
- L-Aspartate => N-(L-Arginino)succinate. ATP + L-Citrulline + L-Aspartate <=> AMP + Diphosphate + N-(L-Arginino)succinate (R01954, EC 6.3.4.5). Catalysed by argininosuccinate synthase: ASS1 (120977097).
- N-(L-Arginino)succinate => Fumarate. N-(L-Arginino)succinate <=> Fumarate + L-Arginine (R01086, EC 4.3.2.1). Catalysed by argininosuccinate lyase: ASL (120995523).
- N-Acetyl-L-aspartate => N-Acetylaspartylglutamate. ATP + N-Acetyl-L-aspartate + L-Glutamate <=> ADP + Orthophosphate + N-Acetylaspartylglutamate (R10678, EC 6.3.2.41, 6.3.2.42). Catalysed by beta-citrylglutamate/N-acetylaspartylglutamate synthase: RIMKLB; N-acetylaspartylglutamate/N-acetylaspartylglutamylglutamate synthase: RIMKLA (120998179).
- N-Acetylaspartylglutamate => N-Acetyl-L-aspartate. N-Acetylaspartylglutamate + H2O <=> N-Acetyl-L-aspartate + L-Glutamate (R10687, EC 3.4.17.21). Catalysed by glutamate carboxypeptidase II (folate hydrolase 1): 120981848, 120996449.
- N-Acetylaspartylglutamate => N-Acetylaspartylglutamylglutamate. ATP + N-Acetylaspartylglutamate + L-Glutamate <=> ADP + Orthophosphate + N-Acetylaspartylglutamylglutamate (R10693, EC 6.3.2.42). Catalysed by N-acetylaspartylglutamate/N-acetylaspartylglutamylglutamate synthase: RIMKLA.
- N-Acetylaspartylglutamylglutamate => N-Acetylaspartylglutamate. N-Acetylaspartylglutamylglutamate + H2O <=> N-Acetylaspartylglutamate + L-Glutamate (R10688, EC 3.4.17.21). Catalysed by glutamate carboxypeptidase II (folate hydrolase 1): 120981848, 120996449.

[Compounds on the reference map, across all species]
Ammonia; Pyruvate; L-Glutamate; 2-Oxoglutarate; Oxaloacetate; L-Alanine; Succinate; L-Aspartate; L-Glutamine; Fumarate; L-Asparagine; Citrate; Carbamoyl phosphate; Succinate semialdehyde; 4-Aminobutanoate; D-Glucosamine 6-phosphate; D-Aspartate; N-Carbamoyl-L-aspartate; 2-Oxoglutaramate; N-Acetyl-L-aspartate; 2-Oxosuccinamate; 5-Phosphoribosylamine; N-(L-Arginino)succinate; N6-(1,2-Dicarboxyethyl)-AMP; (S)-1-Pyrroline-5-carboxylate; N-Acetylaspartylglutamate; beta-Citryl-L-glutamate; N-Acetylaspartylglutamylglutamate

The pathway described above: Alanine, aspartate and glutamate metabolism - Bufo bufo (common toad)
KEGG pathway bbuf00250
Class: Metabolism > Amino acid metabolism

[Modules complete in this genome]
- GABA (gamma-Aminobutyrate) shunt (M00027)

[Related pathways]
- Glycolysis / Gluconeogenesis; Citrate cycle (TCA cycle); Arginine biosynthesis; Purine metabolism; Pyrimidine metabolism; Glycine, serine and threonine metabolism; Arginine and proline metabolism; Histidine metabolism; beta-Alanine metabolism; D-Amino acid metabolism; Glutathione metabolism; Amino sugar and nucleotide sugar metabolism; Pyruvate metabolism; Glyoxylate and dicarboxylate metabolism; Butanoate metabolism; Nicotinate and nicotinamide metabolism; Pantothenate and CoA biosynthesis; Porphyrin metabolism; Nitrogen metabolism
